LPS core biosynthesis in Thermomonas aquatica

Class: Bacterial outer membrane biogenesis. Proteins placed by automatic annotation (unreviewed entries).

Member: lipid IVA 3-deoxy-D-manno-octulosonic acid transferase (EC 2.4.99.12). Genes: FHQ07_10660 (A0A5B7ZT78)
  lipid IVA (E. coli) + CMP-3-deoxy-beta-D-manno-octulosonate = alpha-Kdo-(2->6)-lipid IVA (E. coli) + CMP + H(+) [RHEA:28066]
Member: 3-deoxy-D-manno-octulosonic acid kinase (EC 2.7.1.166). Genes: kdkA (FHQ07_03240, A0A5B7ZND9)
  an alpha-Kdo-(2->6)-lipid IVA + ATP = a 4-O-phospho-alpha-Kdo-(2->6)-lipid IVA + ADP + H(+) [RHEA:74271]
